Pentose phosphate pathway in unclassified Clostridiales 2 (metagenomic species pangenome msp_1695)
Subsystem of Gut microbiome atlas model msp_1695, a genome-scale metabolic model of unclassified Clostridiales 2 (metagenomic species pangenome msp_1695). It holds 9 reactions.
The model file names no subsystems; reactions are grouped by the subsystem or pathway that their identifiers have in BiGG, VMH, KEGG or MetaCyc, so a group may be only a fragment of its pathway.

- ATP + D-Ribose → ADP + ribose-5-phosphate in the cytosol. ATP:D-ribose 5-phosphotransferase (EC 2.7.1.15), no gene assigned.
- ATP + ribose-5-phosphate → AMP + PRPP in the cytosol. ATP:D-ribose-5-phosphate pyrophosphotransferase (EC 2.7.6.1), no gene assigned.
- ribose-5-phosphate ⇌ D-Ribulose5-phosphate in the cytosol. D-Ribose-5-phosphate ketol-isomerase (EC 5.3.1.6), no gene assigned.
- NADP + 6-Phospho-D-gluconate ⇌ NADPH + CO2 + D-Ribulose5-phosphate in the cytosol. 6-Phospho-D-gluconate:NADP+ 2-oxidoreductase (decarboxylating) (EC 1.1.1.44), no gene assigned.
- D-Ribulose5-phosphate ⇌ D-Xylulose5-phosphate in the cytosol. D-Ribulose-5-phosphate 3-epimerase (EC 5.1.3.1), no gene assigned.
- Ribose 1-phosphate ⇌ ribose-5-phosphate in the cytosol. D-Ribose 1,5-phosphomutase (EC 5.4.2.2, 5.4.2.7), no gene assigned.
- Glyceraldehyde3-phosphate + Sedoheptulose7-phosphate → ribose-5-phosphate + D-Xylulose5-phosphate in the cytosol. Sedoheptulose-7-phosphate:D-glyceraldehyde-3-phosphate (EC 2.2.1.1), no gene assigned.
- H2O + 6-phospho-D-glucono-1-5-lactone → H+ + 6-Phospho-D-gluconate in the cytosol. 6-Phospho-D-glucono-1,5-lactone lactonohydrolase (EC 3.1.1.31), no gene assigned.
- deoxyribose-1-phosphate ⇌ deoxyribose-5-phosphate in the cytosol. 2-Deoxy-D-ribose 1-phosphate 1,5-phosphomutase (EC 5.4.2.7), no gene assigned.